Phosphonate and phosphinate metabolism - Providencia hangzhouensis
KEGG pathway phag00440
Organism: Providencia hangzhouensis (Prokaryotes > Bacteria > Enterobacteria > Providencia)
Derived from the reference map by orthology, which does not show that the pathway is active here.
Class: Metabolism > Metabolism of other amino acids

## Reactions
Phosphonoacetaldehyde => Acetaldehyde. Phosphonoacetaldehyde + H2O <=> Acetaldehyde + Orthophosphate (R00747, EC 3.11.1.1). Catalysed by phosphonoacetaldehyde hydrolase: PZ638_18860.
alpha-D-Ribose 1,2-cyclic phosphate 5-phosphate => D-Ribose 1,5-bisphosphate. alpha-D-Ribose 1,2-cyclic phosphate 5-phosphate + H2O <=> D-Ribose 1,5-bisphosphate (R10205, EC 3.1.4.55). Catalysed by phosphoribosyl 1,2-cyclic phosphate phosphodiesterase: PZ638_04185.
2-Aminoethylphosphonate => Phosphonoacetaldehyde. 2-Aminoethylphosphonate + Pyruvate <=> Phosphonoacetaldehyde + L-Alanine (R04152, EC 2.6.1.37). Catalysed by 2-aminoethylphosphonate-pyruvate transaminase: phnW (PZ638_18865).
